# Multifunctional protein ADE2 (Paics, UniProt P51583)

Organism: Rattus norvegicus
EC: 6.3.2.6; 4.1.1.21
Copies in the complex: 8

## Reactions catalysed
5-amino-1-(5-phospho-D-ribosyl)imidazole-4-carboxylate <=> 5-Aminoimidazole ribonucleotide + Carbon dioxide
Adenosine triphosphate + 5-amino-1-(5-phospho-D-ribosyl)imidazole-4-carboxylate + L-Aspartic acid <=> Adenosine diphosphate + Phosphoric acid + SAICAR